Proteasomal Pup-dependent pathway in Janibacter cremeus

Class: Protein degradation. Proteins placed by automatic annotation (unreviewed entries).

Other members. Genes: pafA (BJY20_000014, A0A852VHQ2), pup (BJY20_000011, A0A852VL09), prcB (BJY20_000012, A0A852VMB9), prcA (BJY20_000013, A0A852VSM7)
